AMP biosynthesis via salvage pathway in Paraburkholderia bryophila

Class: Purine metabolism. Proteins placed by automatic annotation (unreviewed entries).

Sub-pathway: AMP from ADP
Step 1 of 1: adenylate kinase (EC 2.7.4.3). Genes: adk (GGD40_003288, A0A329CU58)
  AMP + ATP = 2 ADP [RHEA:12973]

Sub-pathway: AMP from adenine
Step 1 of 1: adenine phosphoribosyltransferase (EC 2.4.2.7). Genes: apt (GGD40_002135, A0A7Z0B5T2)
  AMP + diphosphate = 5-phospho-alpha-D-ribose 1-diphosphate + adenine [RHEA:16609]
